MapMan bin: Cell cycle organisation > mitosis and meiosis > meiotic recombination > meiotic crossover > FIGL1-FLIP meiotic crossover regulator complex > component FLIP
Species: Oryza sativa Kitaake
Database: MapMan bin assignment (PLAZA 5.0)
Identifier: 13.3.5.5.5.2
Parent bin: Cell cycle organisation > mitosis and meiosis > meiotic recombination > meiotic crossover > FIGL1-FLIP meiotic crossover regulator complex

Genes assigned to this bin (1):
- OsKitaake03g035800
